Organism: Bos taurus
EC: 1.2.1.3
Copies in the complex: 4

Function
ALDHs play a major role in the detoxification of alcohol-derived acetaldehyde. They are involved in the metabolism of corticosteroids, biogenic amines, neurotransmitters, and lipid peroxidation. In the cornea, this enzyme may help in the absorption of the damaging UV-B, as well as in the detoxification of the UV-induced peroxidic aldehydes.

Reactions catalysed
Acetaldehyde + NAD + Water => Acetic acid + NADH + Hydrogen Ion

Enzyme or complex: Aldehyde dehydrogenase X, mitochondrial (ALDH1B1, UniProt P52476)